Organism: Micromonospora kangleipakensis. Proteins placed by automatic annotation (unreviewed entries).

Sub-pathway: FAD from FMN
Step 1 of 1: FAD synthase (EC 2.7.7.2); riboflavin kinase (EC 2.7.1.26). Genes: EV384_2489 (A0A4Q8BAP4)
  FMN + ATP + H(+) = FAD + diphosphate [RHEA:17237]
  riboflavin + ATP = FMN + ADP + H(+) [RHEA:14357]

Pathway: FAD biosynthesis (cofactor biosynthesis) in Micromonospora kangleipakensis.
